Pathway: Toluene degradation - Sphingomonas suaedae
KEGG pathway ssua00623
Organism: Sphingomonas suaedae (Prokaryotes > Bacteria > Alphaproteobacteria > Sphingomonas)
Projected from a reference pathway through KEGG orthologs, so not all of it need apply to this organism.
Class: Metabolism > Xenobiotics biodegradation and metabolism

Reactions
- 3-Chloro-2-methyldienelactone => 3-Chloro-2-methylmaleylacetate. 3-Chloro-2-methyldienelactone + H2O <=> 3-Chloro-2-methylmaleylacetate (R09220, EC 3.1.1.45). Catalysed by carboxymethylenebutenolidase: FPZ54_14545.
- 2-Chloro-5-methyl-cis-dienelactone => 2-Chloro-5-methylmaleylacetate. 2-Chloro-5-methyl-cis-dienelactone + H2O <=> 2-Chloro-5-methylmaleylacetate (R09222, EC 3.1.1.45). Catalysed by carboxymethylenebutenolidase: FPZ54_14545.
